L-histidine degradation into L-glutamate in Castor canadensis

Class: Amino-acid degradation. Proteins placed by automatic annotation (unreviewed entries).

Sub-pathway: N-formimidoyl-L-glutamate from L-histidine
Step 1 of 3: histidine ammonia-lyase (EC 4.3.1.3). Genes: Hal (A0A8B7WEA0)
  L-histidine = trans-urocanate + NH4(+) [RHEA:21232]
Step 2 of 3: urocanate hydratase (EC 4.2.1.49). Genes: Uroc1 (A0A8C0ZPK5)
  4-imidazolone-5-propanoate = trans-urocanate + H2O [RHEA:13101]
Step 3 of 3: imidazolonepropionase (EC 3.5.2.7). Genes: Amdhd1 (A0A8C0X800)
  4-imidazolone-5-propanoate + H2O = N-formimidoyl-L-glutamate [RHEA:23660]

Not placed at a step:
Other members. Genes: Ftcd (A0A8B7VVE4)
